Beta-nerve growth factor (Ngf, UniProt Q6LDB7)

Organism: Mus musculus

Function:
Nerve growth factor is important for the development and maintenance of the sympathetic and sensory nervous systems. Extracellular ligand for the NTRK1 and NGFR receptors, activates cellular signaling cascades through those receptor tyrosine kinase to regulate neuronal proliferation, differentiation and survival. Inhibits metalloproteinase dependent proteolysis of platelet glycoprotein VI.

Regulation:
Beta-nerve growth factor activates (+) Protein BTG2